# Cell division > cell cycle organisation > sister chromatid separation > cohesin dissociation > centromeric cohesion protection factor (SGO)

Organism: Marchantia polymorpha
Source: MapMan bin assignment (MapMan store resource 538)

Genes assigned to this bin (1):
- mapoly0087s0011

Identifier: 13.2.5.4.2
Parent bin: Cell division > cell cycle organisation > sister chromatid separation > cohesin dissociation
